Organism: Pseudolysobacter antarcticus AQ6-296, genome GCF_004168365.1 (Gammaproteobacteria); 2 of 2 orthologous groups of one pathway present.

- AceA, Isocitrate lyase (COG2224; EC 4.1.3.1): ELE36_RS00630 (WP_129831254.1, 432 aa)
- AceB, Malate synthase (COG2225; EC 2.3.3.9): ELE36_RS00625 (WP_129831253.1, 532 aa)

Pathway or system: TCA cycle, glyoxylate bypass.
